Organism: Kibdelosporangium phytohabitans. Proteins placed by automatic annotation (unreviewed entries).

Sub-pathway: malonyl-CoA from acetyl-CoA
Step 1 of 1: acetyl-CoA carboxytransferase (EC 2.1.3.15). Genes: accD (AOZ06_18710, A0A0N9I2I6), AOZ06_49400 (A0A0N9IG58)
  N(6)-carboxybiotinyl-L-lysyl-[protein] + acetyl-CoA = N(6)-biotinyl-L-lysyl-[protein] + malonyl-CoA [RHEA:54728]

Pathway: malonyl-CoA biosynthesis (lipid metabolism) in Kibdelosporangium phytohabitans.
